Organism: Cenchrus purpureus
Source: MapMan bin assignment (PLAZA 5.0)

Genes assigned to this bin (5):
GWHGAORA034051, GWHGAORA034093, GWHGAORA034095, GWHGAORA040850, GWHGAORA040893

MapMan bin: External stimuli response > toxic compounds > arsenic > glutathione-mediated detoxification > phytochelatin synthase (PCS)
Identifier: 26.7.2.3.1
Parent bin: External stimuli response > toxic compounds > arsenic > glutathione-mediated detoxification
